A KEGG organism pathway
Organism: Salicibibacter cibarius (Prokaryotes > Bacteria > Bacilli > Salicibibacter)
Projected from a reference pathway through KEGG orthologs, so not all of it need apply to this organism.

## Reactions
- 1-Acyl-sn-glycerol 3-phosphate => Phosphatidate. Phosphatidate + CoA <=> 1-Acyl-sn-glycerol 3-phosphate + Acyl-CoA (R02241, EC 2.3.1.51). Catalysed by 1-acyl-sn-glycerol-3-phosphate acyltransferase: HUG15_11285.
- Glycerol => sn-Glycerol 3-phosphate. ATP + Glycerol <=> ADP + sn-Glycerol 3-phosphate (R00847, EC 2.7.1.30). Catalysed by glycerol kinase: glpK (HUG15_18005).
- Acyl phosphate + sn-Glycerol 3-phosphate => 1-Acyl-sn-glycerol 3-phosphate. Acyl phosphate + sn-Glycerol 3-phosphate <=> 1-Acyl-sn-glycerol 3-phosphate + Orthophosphate (R12241, EC 2.3.1.275). Catalysed by acyl phosphate:glycerol-3-phosphate acyltransferase: plsY (HUG15_10830).
- Glycerone => Glycerone phosphate. Phosphoenolpyruvate + Glycerone <=> Pyruvate + Glycerone phosphate (R01012, EC 2.7.1.121). Catalysed by phosphoenolpyruvate---glycerone phosphotransferase subunit DhaK: dhaK (HUG15_21725); phosphoenolpyruvate---glycerone phosphotransferase subunit DhaL: dhaL (HUG15_21720); phosphoenolpyruvate---glycerone phosphotransferase subunit DhaM: dhaM (HUG15_21715).
- D-Glyceraldehyde <=> D-Glycerate. D-Glyceraldehyde + NAD+ + H2O <=> D-Glycerate + NADH + H+ (R01752, EC 1.2.1.3). Catalysed by aldehyde dehydrogenase (NAD+): HUG15_15835, HUG15_20530, HUG15_09470.
- D-Glycerate => 2-Phospho-D-glycerate. D-Glycerate + ATP <=> 2-Phospho-D-glycerate + ADP (R08572, EC 2.7.1.165). Catalysed by glycerate 2-kinase: HUG15_07160.
- Acyl-[acyl-carrier protein] => Acyl phosphate. Acyl-[acyl-carrier protein] + Orthophosphate <=> Acyl phosphate + Acyl-carrier protein (R12240, EC 2.3.1.274). Catalysed by phosphate acyltransferase: plsX (HUG15_14360).

The pathway described above: Glycerolipid metabolism - Salicibibacter cibarius
KEGG pathway scia00561
Class: Metabolism > Lipid metabolism
